Cytoskeleton organisation > microfilament network > actin polymerisation > Arp2/3 actin polymerization initiation complex > component Arp2
Glycine max, MapMan bin assignment (PLAZA 5.0)

Identifier: 20.2.2.1.1
Parent bin: Cytoskeleton organisation > microfilament network > actin polymerisation > Arp2/3 actin polymerization initiation complex

Genes assigned to this bin (2):
- LOC100796648 (actin-related protein 2)
- LOC100803980 (actin-related protein 2)
